Pyrimidine biosynthesis in Bacteroides thetaiotaomicron VPI-5482

Genome GCF_000011065.1 (Bacteroidota); 9 of 10 orthologous groups present.

- PyrB, Asparta (COG0540; Hte carbamoyltransferase, catalytic subunit): BT_RS03710 (WP_008761416.1, 313 aa)
- AllB, Dihydroorotase (COG0044; EC 3.5.2.3): BT_RS01235 (WP_008766200.1, 445 aa)
- PyrD, Dihydroorotate dehydrogenase (COG0167; EC 1.3.5.2): BT_RS04470 (WP_008765720.1, 303 aa), BT_RS05080 (WP_062695115.1, 332 aa), BT_RS06750 (WP_011107714.1, 326 aa)
- PyrE, Orotate phosphoribosyltransferase (COG0461; EC 2.4.2.10): BT_RS18810 (WP_008762667.1, 212 aa)
- PyrF, Orotidine-5'-phosphate decarboxylase (COG0284; EC 4.1.1.23): BT_RS21230 (WP_008759883.1, 274 aa)
- Adk, Adenylate kinase (COG0563; EC 2.7.4.3): BT_RS22135 (WP_008760056.1, 189 aa)
- PyrH, Uridylate kinase (COG0528; EC 2.7.4.22): BT_RS11340 (WP_008759596.1, 236 aa)
- Ndk, Nucleoside diphosphate kinase (COG0105; EC 2.7.4.6): BT_RS19810 (WP_008760845.1, 154 aa)
- PyrG, CTP synthase (UTP-ammonia lyase) (COG0504; EC 6.3.4.2): BT_RS02895 (WP_008763175.1, 537 aa)
Not found in this genome: PyrC (COG0418)
